Porphyrin metabolism - Paracoccus sediminicola
KEGG pathway pdim00860
Organism: Paracoccus sediminicola (Prokaryotes > Bacteria > Alphaproteobacteria > Paracoccus)
Derived from the reference map by orthology, which does not show that the pathway is active here.
Only part of this genome's gene assignments is listed here.
Class: Metabolism > Metabolism of cofactors and vitamins

Heme biosynthesis, plants and bacteria, glutamate => heme (module M00121, partly present):
Step 1: L-Glutamate => L-Glutamyl-tRNA(Glu). tRNA(Glu) + L-Glutamate + ATP <=> L-Glutamyl-tRNA(Glu) + Diphosphate + AMP (R05578, EC 6.1.1.17). Catalysed by glutamyl-tRNA synthetase: gltX (PAF18_04590), gltX (PAF18_10155).
Step 2: L-Glutamyl-tRNA(Glu) => (S)-4-Amino-5-oxopentanoate. Reaction R04109.
Step 3: (S)-4-Amino-5-oxopentanoate => 5-Aminolevulinate. Reaction R02272.
Step 4: 5-Aminolevulinate => Porphobilinogen. 2 5-Aminolevulinate <=> Porphobilinogen + 2 H2O (R00036, EC 4.2.1.24). Catalysed by porphobilinogen synthase: hemB (PAF18_06605).
Step 5: Porphobilinogen => Hydroxymethylbilane. 4 Porphobilinogen + H2O <=> Hydroxymethylbilane + 4 Ammonia (R00084, EC 2.5.1.61). Catalysed by hydroxymethylbilane synthase: hemC (PAF18_04930).
Step 6: Hydroxymethylbilane => Uroporphyrinogen III. Reaction R03165.
Step 7: Uroporphyrinogen III => Coproporphyrinogen III. Uroporphyrinogen III <=> Coproporphyrinogen III + 4 CO2 (R03197, EC 4.1.1.37). Catalysed by uroporphyrinogen decarboxylase: hemE (PAF18_04925).
Step 8: Coproporphyrinogen III => Protoporphyrinogen IX. Coproporphyrinogen III + Oxygen <=> Protoporphyrinogen IX + 2 CO2 + 2 H2O (R03220, EC 1.3.3.3). Catalysed by coproporphyrinogen III oxidase: hemF (PAF18_07185).
Step 9: Protoporphyrinogen IX => Protoporphyrin. Reaction R03222 or R09489 or R12605.
Step 10: Protoporphyrin => Heme. Protoporphyrin + Fe2+ <=> Heme + 2 H+ (R00310, EC 4.98.1.1). Catalysed by protoporphyrin/coproporphyrin ferrochelatase: hemH (PAF18_00450).

Further reactions:
- Uroporphyrinogen III => Precorrin 2. 2 S-Adenosyl-L-methionine + Uroporphyrinogen III <=> 2 S-Adenosyl-L-homocysteine + Precorrin 2 (R03194, EC 2.1.1.107). Catalysed by uroporphyrin-III C-methyltransferase: cobA (PAF18_13080).
- Hydrogenobyrinate a,c diamide => Cob(II)yrinate a,c diamide. Hydrogenobyrinate a,c diamide + Cobalt ion + ATP + H2O <=> Cob(II)yrinate a,c diamide + Orthophosphate + ADP + H+ (R05227, EC 6.6.1.2). Catalysed by cobaltochelatase CobS: cobS (PAF18_09015); cobaltochelatase CobT: cobT (PAF18_09010).
- Coproporphyrin III => Fe-coproporphyrin III. Fe-coproporphyrin III + 2 H+ <=> Coproporphyrin III + Fe2+ (R11329, EC 4.99.1.9). Catalysed by protoporphyrin/coproporphyrin ferrochelatase: hemH.
- Glycine => 5-Aminolevulinate. Succinyl-CoA + Glycine <=> 5-Aminolevulinate + CoA + CO2 (R00830, EC 2.3.1.37). Catalysed by 5-aminolevulinate synthase: hemA (PAF18_03715).
- Uroporphyrinogen I => Coproporphyrinogen I. Uroporphyrinogen I <=> Coproporphyrinogen I + 4 CO2 (R04972, EC 4.1.1.37). Catalysed by uroporphyrinogen decarboxylase: hemE.
- Fe2+ => Fe3+. Oxygen + 4 Fe2+ + 4 H+ <=> 4 Fe3+ + 2 H2O (R00078, EC 1.16.3.1). Catalysed by bacterioferritin: bfr (PAF18_03210).
- Heme => Heme O. Heme + H2O + trans,trans-Farnesyl diphosphate <=> Heme O + Diphosphate (R07411, EC 2.5.1.141). Catalysed by heme o synthase: cyoE (PAF18_00720).
